Glycolysis / Gluconeogenesis in Roseivirga echinicomitans KMM 6058
Subsystem of EMBL GEMs Roseivirga echinicomitans KMM 6058, a genome-scale metabolic model of Roseivirga echinicomitans KMM 6058. It holds 17 reactions and 20 genes.
The model file names no subsystems; reactions are grouped by the subsystem or pathway that their identifiers have in BiGG, VMH, KEGG or MetaCyc, so a group may be only a fragment of its pathway.

- Ethanol + Nicotinamide adenine dinucleotide phosphate <-> Acetaldehyde + H+ + Nicotinamide adenine dinucleotide phosphate - reduced in the cytosol. Alcohol dehydrogenase (ethanol, NADP) (EC 1.1.1.1, 1.1.1.184, 1.1.1.2), encoded by WP_068418734.1.
- D-Glycerate 2-phosphate <-> H2O + Phosphoenolpyruvate in the cytosol. Enolase (EC 4.2.1.11), encoded by WP_068415584.1.
- ADP + H+ + Phosphoenolpyruvate -> ATP + Pyruvate in the cytosol. Pyruvate kinase (EC 2.7.1.40), encoded by WP_068411548.1 or WP_068411554.1.
- ATP + H2O + Pyruvate -> AMP + 2 H+ + Phosphoenolpyruvate + Phosphate in the cytosol. Phosphoenolpyruvate synthase (EC 2.7.9.2), encoded by WP_068412420.1.
- ATP + D-Glucose -> ADP + D-Glucose 6-phosphate + H+ in the cytosol. Hexokinase (D-glucose:ATP) (EC 2.7.1.2), no gene assigned.
- D-Glucose 6-phosphate <-> D-Fructose 6-phosphate in the cytosol. Glucose-6-phosphate isomerase (EC 5.3.1.9), encoded by WP_068411408.1.
- ATP + D-Fructose 6-phosphate -> ADP + D-Fructose 1,6-bisphosphate + H+ in the cytosol. Phosphofructokinase (EC 2.7.1.11), encoded by WP_068412823.1 or WP_068417969.1.
- D-Fructose 1,6-bisphosphate <-> Dihydroxyacetone phosphate + Glyceraldehyde 3-phosphate in the cytosol. Fructose-bisphosphate aldolase (EC 4.1.2.13), encoded by WP_068412345.1.
- Dihydroxyacetone phosphate <-> Glyceraldehyde 3-phosphate in the cytosol. Triose-phosphate isomerase (EC 5.3.1.1), encoded by WP_068410541.1 or WP_068415908.1.
- Glyceraldehyde 3-phosphate + Nicotinamide adenine dinucleotide + Phosphate <-> 3-Phospho-D-glyceroyl phosphate + H+ + Nicotinamide adenine dinucleotide - reduced in the cytosol. Glyceraldehyde-3-phosphate dehydrogenase (EC 1.2.1.59), encoded by WP_068411980.1.
- 3-Phospho-D-glycerate + ATP <-> 3-Phospho-D-glyceroyl phosphate + ADP in the cytosol. Phosphoglycerate kinase (EC 2.7.2.3), encoded by WP_068415908.1.
- D-Fructose 1,6-bisphosphate + H2O -> D-Fructose 6-phosphate + Phosphate in the cytosol. Fructose-bisphosphatase (EC 3.1.3.11), encoded by WP_068414138.1.
- GTP + Oxaloacetate -> CO2 + GDP + Phosphoenolpyruvate in the cytosol. PEPCK re (EC 4.1.1.32), encoded by WP_068413282.1.
- D-Glycerate 2-phosphate <-> 3-Phospho-D-glycerate in the cytosol. Phosphoglycerate mutase (EC 5.4.2.12), encoded by WP_068410442.1 or WP_068411626.1 or WP_068417717.1 or WP_084362877.1.
- Glycogen + Phosphate -> D-Glucose 1-phosphate in the cytosol. Glycogen phosphorylase, no gene assigned.
- ATP + D-Glucose 1-phosphate + H+ -> ADPglucose + Diphosphate in the cytosol. Glucose-1-phosphate adenylyltransferase (EC 2.7.7.27), no gene assigned.
- ADPglucose -> ADP + Glycogen + H+ in the cytosol. Glycogen synthase (ADPGlc) (EC 2.4.1.21), encoded by WP_068416355.1 or WP_068416410.1.

Genes: WP_068418734.1, WP_068415584.1, WP_068412345.1, WP_068414138.1, WP_068411980.1, WP_068416355.1, WP_068416410.1, WP_068413282.1, WP_068412823.1, WP_068417969.1, WP_068411408.1, WP_068415908.1, WP_068410442.1, WP_068411626.1, WP_068417717.1, WP_084362877.1, WP_068412420.1, WP_068411548.1, WP_068411554.1, WP_068410541.1